Galactose metabolism in Lysinibacillus composti

Class: Carbohydrate metabolism. Proteins placed by automatic annotation (unreviewed entries).

Member: UDP-glucose 4-epimerase (EC 5.1.3.2). Genes: galE (EBB45_14775, A0A3N9UBT3), galE (EBB45_05005, A0A3N9UHD4)
  UDP-alpha-D-glucose = UDP-alpha-D-galactose [RHEA:22168]
